Tetrahydrofolate biosynthesis in Meiothermus ruber DSM 1279

Class: Cofactor biosynthesis. Proteins placed by automatic annotation (unreviewed entries).

Sub-pathway: 5,6,7,8-tetrahydrofolate from 7,8-dihydrofolate
Step 1 of 1: dihydrofolate reductase (EC 1.5.1.3). Genes: Mrub_1855 (D3PT29)
  (6S)-5,6,7,8-tetrahydrofolate + NADP(+) = 7,8-dihydrofolate + NADPH + H(+) [RHEA:15009]
